Organism: Mus musculus (translated from human by orthology)
Evidence: text mining, prediction, high-throughput screens or automatic expansion of pathway diagrams; not curated as such by hand

Text-mined or predicted regulation:
- Transcription factors without a cited paper, each regulates transcription of [this gene product]: Atf4, Elf5, Pax8, Tead2 [ReMap, DoRothEA confidence D]; Ctcf, E2f1, Egr1, Ets1, Fos, Foxa1, Gata3, Stat1, Tfap2c [PAZAR, DoRothEA confidence D]; Esr1 [ENCODE-proximal]

Target: Axdnd1
Identifier: Q3UZ57
Protein name: Axonemal dynein light chain domain-containing protein 1